Organism: Glycine max
Source: MapMan bin assignment (MapMan store resource 533)

Genes assigned to this bin (4):
LOC100807753, LOC100802753, LOC100779561, LOC100816327

MapMan bin: Cell wall organisation > cell wall proteins > hydroxyproline-rich glycoprotein activities > arabinogalactan-protein activities > arabinogalactan protein glycosylation > hydroxyproline-O-galactosyltransferase (HPGT)
Identifier: 21.4.1.1.5.2
Parent bin: Cell wall organisation > cell wall proteins > hydroxyproline-rich glycoprotein activities > arabinogalactan-protein activities > arabinogalactan protein glycosylation
